Organism: Kingella denitrificans ATCC 33394. Proteins placed by automatic annotation (unreviewed entries).

Member: enoyl-[acyl-carrier-protein] reductase (NADH) (EC 1.3.1.9). Genes: fabI (HMPREF9098_0957, F0EYM3)
  a 2,3-saturated acyl-[ACP] + NAD(+) = a (2E)-enoyl-[ACP] + NADH + H(+) [RHEA:10240]
Member: beta-ketoacyl-[acyl-carrier-protein] synthase III (EC 2.3.1.180). Genes: fabH (HMPREF9098_2200, F0F265)
  malonyl-[ACP] + acetyl-CoA + H(+) = 3-oxobutanoyl-[ACP] + CO2 + CoA [RHEA:12080]
Member: 3-oxoacyl-[acyl-carrier-protein] reductase (EC 1.1.1.100). Genes: fabG (HMPREF9098_0042, F0EW08)
  a (3R)-hydroxyacyl-[ACP] + NADP(+) = a 3-oxoacyl-[ACP] + NADPH + H(+) [RHEA:17397]
Member: beta-ketoacyl-[acyl-carrier-protein] synthase I (EC 2.3.1.41); beta-ketoacyl-[acyl-carrier-protein] synthase II (EC 2.3.1.179). Genes: fabF (HMPREF9098_1351, F0EZL4)
  a fatty acyl-[ACP] + malonyl-[ACP] + H(+) = a 3-oxoacyl-[ACP] + holo-[ACP] + CO2 [RHEA:22836]
  (9Z)-hexadecenoyl-[ACP] + malonyl-[ACP] + H(+) = 3-oxo-(11Z)-octadecenoyl-[ACP] + holo-[ACP] + CO2 [RHEA:55040]
Other members. Genes: accB (HMPREF9098_1048, F0EYW4), acpP (HMPREF9098_1352, F0EZL5)

Pathway: fatty acid biosynthesis (lipid metabolism) in Kingella denitrificans ATCC 33394.
